Cysteine biosynthesis in Bosea vaviloviae Vaf18

Genome GCF_001741865.1 (Alphaproteobacteria); 7 of 8 orthologous groups present.

- CysN, Sulfate adenylyltransferase large subunit (COG2895; EC 2.7.7.4): BHK69_RS17885 (WP_069691273.1, 544 aa), BHK69_RS25855 (WP_069692610.1, 633 aa)
- CysC, Adenylylsulfate kinase (COG0529; EC 2.7.1.25): BHK69_RS25855 (WP_069692610.1, 633 aa)
- CysH, Phosphoadenylyl sulfate (PAPS) reductase (COG0175; EC 1.8.4.8): BHK69_RS17875 (WP_083269518.1, 276 aa), BHK69_RS17880 (WP_069691272.1, 300 aa), BHK69_RS25860 (WP_069692611.1, 297 aa)
- CysJ, Sulfite reductase alpha subunit (flavoprotein) (COG0369; EC 1.8.1.2): BHK69_RS13090 (WP_069690488.1, 527 aa)
- CysI, Sulfite reductase beta subunit (hemoprotein) (COG0155; EC 1.8.1.2): BHK69_RS09280 (WP_083269220.1, 429 aa), BHK69_RS13085 (WP_069690487.1, 598 aa), BHK69_RS19935 (WP_069691616.1, 556 aa)
- CysE, Serine acetyltransferase (COG1045; EC 2.3.1.30): BHK69_RS23575 (WP_069693910.1, 282 aa), BHK69_RS27645 (WP_244548565.1, 1324 aa)
- CysK, Cysteine synthase (COG0031; EC 2.5.1.47): BHK69_RS00165 (WP_069688345.1, 371 aa), BHK69_RS05185 (WP_069689175.1, 328 aa), BHK69_RS11830 (WP_069690275.1, 348 aa), BHK69_RS29875 (WP_069694341.1, 500 aa), BHK69_RS31135 (WP_069694328.1, 350 aa)
Not found in this genome: MET3 (COG2046)
